Phospholipid metabolism in Saccharibacillus brassicae

Class: Lipid metabolism. Proteins placed by automatic annotation (unreviewed entries).

Member: acyl phosphate:glycerol-3-phosphate acyltransferase (EC 2.3.1.275). Genes: plsY (FFV09_00795, A0A4Y6US99)
  an acyl phosphate + sn-glycerol 3-phosphate = a 1-acyl-sn-glycero-3-phosphate + phosphate [RHEA:34075]
Member: phosphate acyltransferase (EC 2.3.1.274). Genes: plsX (FFV09_19365, A0A4Y6V2C0)
  a fatty acyl-[ACP] + phosphate = an acyl phosphate + holo-[ACP] [RHEA:42292]
